Organism: Pseudohongiella spirulinae KCTC 32221, genome GCF_001444425.1 (Gammaproteobacteria); 1 of 12 orthologous groups of one pathway present.

- TadD, Flp/Tad pilus assembly pilotin TadD, contains TPR repeats (COG5010): PS2015_RS03775 (WP_058020975.1, 587 aa), PS2015_RS05140 (WP_058021218.1, 890 aa)
Not found in this genome: CpaA (COG4960), CpaB (COG3745), CpaC (COG4964), CpaE (COG4963), CpaF (COG4962), Flp (COG3847), RcpB (COG6008), TadB (COG4965), TadC (COG2064), TadE (COG4961), TadF (COG6007)

Pathway or system: Flp/Tad pili.
